Organism: Micromonospora rhizosphaerae. Proteins placed by automatic annotation (unreviewed entries).

Member: coproporphyrinogen III oxidase (coproporphyrin-forming) (EC 1.3.3.15). Genes: GA0070624_2496 (A0A1C6RYH4)
  coproporphyrinogen III + 3 O2 = coproporphyrin III + 3 H2O2 [RHEA:43436]
Member: coproporphyrin ferrochelatase (EC 4.99.1.9). Genes: cpfC (GA0070624_5678, A0A1C6T5N5)
  Fe-coproporphyrin III + 2 H(+) = coproporphyrin III + Fe(2+) [RHEA:49572]

Pathway: protoheme biosynthesis (porphyrin-containing compound metabolism) in Micromonospora rhizosphaerae.
